# Valine, leucine and isoleucine biosynthesis - Saccharomyces paradoxus
KEGG pathway spao00290
Organism: Saccharomyces paradoxus (Eukaryotes > Fungi > Ascomycetes > Saccharomycetes)
The steps and any description are KEGG's general ones. This genome's genes are matched to them by orthology.
Class: Metabolism > Amino acid metabolism

## Valine/isoleucine biosynthesis, pyruvate => valine / 2-oxobutanoate => isoleucine (module M00019, complete in this genome)
1. Pyruvate => (S)-2-Acetolactate. (S)-2-Acetolactate + CO2 <=> 2 Pyruvate (R00226, EC 2.2.1.6). Catalysed by acetolactate synthase I/II/III large subunit: SPAR_M02240; acetolactate synthase I/III small subunit: SPAR_C00520.
2. (S)-2-Acetolactate <=> 3-Hydroxy-3-methyl-2-oxobutanoic acid (R05071, EC 1.1.1.86). Catalysed by ketol-acid reductoisomerase: SPAR_L03670.
3. 3-Hydroxy-3-methyl-2-oxobutanoic acid <=> (R)-2,3-Dihydroxy-3-methylbutanoate. (R)-2,3-Dihydroxy-3-methylbutanoate + NADP+ <=> 3-Hydroxy-3-methyl-2-oxobutanoic acid + NADPH + H+ (R04440, EC 1.1.1.86). Catalysed by ketol-acid reductoisomerase: SPAR_L03670.
Alternative to steps 2-3: (S)-2-Acetolactate => (R)-2,3-Dihydroxy-3-methylbutanoate. (R)-2,3-Dihydroxy-3-methylbutanoate + NADP+ <=> (S)-2-Acetolactate + NADPH + H+ (R04439, EC 1.1.1.86). Catalysed by ketol-acid reductoisomerase: SPAR_L03670.
4. (R)-2,3-Dihydroxy-3-methylbutanoate => 3-Methyl-2-oxobutanoic acid. (R)-2,3-Dihydroxy-3-methylbutanoate <=> 3-Methyl-2-oxobutanoic acid + H2O (R04441, EC 4.2.1.9). Catalysed by dihydroxy-acid dehydratase: SPAR_J02070.
5. 3-Methyl-2-oxobutanoic acid => L-Valine. L-Valine + 2-Oxoglutarate <=> 3-Methyl-2-oxobutanoic acid + L-Glutamate (R01214, EC 2.6.1.42). Catalysed by branched-chain amino acid aminotransferase: SPAR_H02500, SPAR_J03240.
6. New starting compound: 2-Oxobutanoate => (S)-2-Aceto-2-hydroxybutanoate. Pyruvate + 2-Oxobutanoate <=> (S)-2-Aceto-2-hydroxybutanoate + CO2 (R08648, EC 2.2.1.6). Catalysed by acetolactate synthase I/II/III large subunit: SPAR_M02240; acetolactate synthase I/III small subunit: SPAR_C00520.
7. (S)-2-Aceto-2-hydroxybutanoate <=> (R)-3-Hydroxy-3-methyl-2-oxopentanoate (R05069, EC 1.1.1.86). Catalysed by ketol-acid reductoisomerase: SPAR_L03670.
8. (R)-3-Hydroxy-3-methyl-2-oxopentanoate <=> (R)-2,3-Dihydroxy-3-methylpentanoate. (R)-2,3-Dihydroxy-3-methylpentanoate + NADP+ <=> (R)-3-Hydroxy-3-methyl-2-oxopentanoate + NADPH + H+ (R05068, EC 1.1.1.86). Catalysed by ketol-acid reductoisomerase: SPAR_L03670.
9. (R)-2,3-Dihydroxy-3-methylpentanoate => (S)-3-Methyl-2-oxopentanoic acid. (R)-2,3-Dihydroxy-3-methylpentanoate <=> (S)-3-Methyl-2-oxopentanoic acid + H2O (R05070, EC 4.2.1.9). Catalysed by dihydroxy-acid dehydratase: SPAR_J02070.
10. (S)-3-Methyl-2-oxopentanoic acid => L-Isoleucine. L-Isoleucine + 2-Oxoglutarate <=> (S)-3-Methyl-2-oxopentanoic acid + L-Glutamate (R02199, EC 2.6.1.42). Catalysed by branched-chain amino acid aminotransferase: SPAR_H02500, SPAR_J03240.

## Leucine biosynthesis, 2-oxoisovalerate => 2-oxoisocaproate (module M00432, complete in this genome)
1. 3-Methyl-2-oxobutanoic acid + Acetyl-CoA => alpha-Isopropylmalate. alpha-Isopropylmalate + CoA <=> Acetyl-CoA + 3-Methyl-2-oxobutanoic acid + H2O (R01213, EC 2.3.3.13). Catalysed by 2-isopropylmalate synthase: SPAR_N02070, SPAR_O02410.
2. alpha-Isopropylmalate <=> (2R,3S)-3-Isopropylmalate. alpha-Isopropylmalate <=> 2-Isopropylmaleate + H2O (R03968, EC 4.2.1.33). Catalysed by 3-isopropylmalate dehydratase: SPAR_G02250. Then: (2R,3S)-3-Isopropylmalate <=> 2-Isopropylmaleate + H2O (R04001, EC 4.2.1.33). Catalysed by 3-isopropylmalate dehydratase: SPAR_G02250.
3. (2R,3S)-3-Isopropylmalate => 4-Methyl-2-oxopentanoate. (2R,3S)-3-Isopropylmalate + NAD+ <=> (2S)-2-Isopropyl-3-oxosuccinate + NADH + H+ (R04426, EC 1.1.1.85). Catalysed by 3-isopropylmalate dehydrogenase: SPAR_C00450. Then: 4-Methyl-2-oxopentanoate + CO2 <=> (2S)-2-Isopropyl-3-oxosuccinate (R01652). Non-enzymatic.

## Further reactions
L-Threonine => 2-Oxobutanoate. L-Threonine <=> 2-Oxobutanoate + Ammonia (R00996, EC 4.3.1.19). Catalysed by threonine dehydratase: SPAR_E01630; L-serine/L-threonine ammonia-lyase: SPAR_C00060, SPAR_I00050.
D-erythro-3-Methylmalate => 2-Oxobutanoate. 2-Oxobutanoate + CO2 + NADH + H+ <=> D-erythro-3-Methylmalate + NAD+ (R00994, EC 1.1.1.85). Catalysed by 3-isopropylmalate dehydrogenase: SPAR_C00450.
L-Leucine <=> 4-Methyl-2-oxopentanoate. L-Leucine + 2-Oxoglutarate <=> 4-Methyl-2-oxopentanoate + L-Glutamate (R01090, EC 2.6.1.42). Catalysed by branched-chain amino acid aminotransferase: SPAR_H02500, SPAR_J03240.

## Modules complete in this genome
Valine/isoleucine biosynthesis, pyruvate => valine / 2-oxobutanoate => isoleucine (M00019)
Isoleucine biosynthesis, threonine => 2-oxobutanoate => isoleucine (M00570)
Leucine biosynthesis, 2-oxoisovalerate => 2-oxoisocaproate (M00432)
